Organism: Citrullus lanatus

Inferred computationally, by protein orthology, from the curated rice pathway; names of forms and residue numbers follow that pathway's proteins.

Steps (the source gives no order):

1. trans-zeatin+UDP-D-glucose->trans-zeatin-9-N-glucoside+UDP
Equation: trans-zeatin + UDP-Glc → trans-zeatin-9-N-glucoside + UDP
Compartment: cytosol
Where:
  UDP-Glc = UDP-alpha-D-glucose(2-)
  trans-zeatin-9-N-glucoside = 9-(alpha-D-glucosyl)-trans-zeatin

2. dihydrozeatin+UDP-D-glucose->dihydrozeatin-9-N-glucoside+UDP
Equation: dihydrozeatin + UDP-Glc → dihydrozeatin-9-N-glucoside + UDP
Compartment: cytosol
Where:
  dihydrozeatin-9-N-glucoside = 9-(alpha-D-glucosyl)dihydrozeatin

3. isopentenyladenine+UDP-D-glucose->isopentenyladenine-9-N-glucoside+UDP
Equation: isopentenyladenine + UDP-Glc → isopentenyladenine-9-N-glucoside + UDP
Compartment: cytosol
Catalysed by: UDP glucosyltransferase, hexosyltransferase activity (EC 2.4.1)
Where:
  isopentenyladenine = N(6)-dimethylallyladenine
  isopentenyladenine-9-N-glucoside = 9-(alpha-D-glucosyl)-N(6)-isopentenyladenine
  UDP glucosyltransferase = any of Homologues of UDP-glucoronosyl and UDP-glucosyl transferase domain containing protein (LOC_OS07G13660.1), Homologues of UDP-glucoronosyl and UDP-glucosyl transferase (LOC_OS02G11640.1)
  Homologues of UDP-glucoronosyl and UDP-glucosyl transferase domain containing protein (LOC_OS07G13660.1) = any of Cla006564, Cla012107
  Homologues of UDP-glucoronosyl and UDP-glucosyl transferase (LOC_OS02G11640.1) = any of Cla017769, Cla017772, Cla016031, Cla017774, Cla017771, Cla017773, Cla018346, Cla017770, Cla018345, Cla017768

4. benzyladenine+UDP-D-glucose->benzyladenine-9-N-glucoside+UDP
Equation: benzyladenine + UDP-Glc → benzyladenine-9-N-glucoside + UDP
Compartment: cytosol
Where:
  benzyladenine = N-benzyladenine
  benzyladenine-9-N-glucoside = N-benzyl-9-(alpha-D-glucosyl)adenine

5. kinetin+UDP-D-glucose->kinetin-9-N-glucoside+UDP
Equation: kinetin + UDP-Glc → kinetin-9-N-glucoside + UDP
Compartment: cytosol
Where:
  kinetin-9-N-glucoside = 9-(alpha-D-glucosyl)kinetin

6. cis-zeatin+UDP-D-glucose->cis-zeatin-9-N-glucoside+UDP
Equation: cis-zeatin + UDP-Glc → cis-zeatin-9-N-glucoside + UDP
Compartment: cytosol
Where:
  cis-zeatin-9-N-glucoside = 9-(alpha-D-glucosyl)-cis-zeatin

Members (12): Cla006564, Cla012107, Cla016031, Cla017768, Cla017769, Cla017770, Cla017771, Cla017772, Cla017773, Cla017774, Cla018345, Cla018346

Name of the pathway: Cytokinins 9-N-glucoside biosynthesis
Plant Reactome R-CLA-1119375; GO: cytokinin biosynthetic process (GO:0009691)

Parent pathway: Hormone signaling, transport, and metabolism